One subsystem of EMBL GEMs Ralstonia mannitolilytica SN82F48, a genome-scale metabolic model of Ralstonia mannitolilytica SN82F48: 21 reactions and 20 genes.
The model file names no subsystems; reactions are grouped by the subsystem or pathway that their identifiers have in BiGG, VMH, KEGG or MetaCyc, so a group may be only a fragment of its pathway.

1. Adenylosuccinate synthase, EC 6.3.4.4
   L-Aspartate + GTP + IMP => N6-(1,2-Dicarboxyethyl)-AMP + GDP + 2 H+ + Phosphate  (cytosol)
   Genes: TK49_RS10235

2. Adenylsuccinate lyase, EC 4.3.2.2
   N6-(1,2-Dicarboxyethyl)-AMP <=> AMP + Fumarate  (cytosol)
   Genes: purB

3. Adenylosuccinate lyase, EC 4.3.2.2
   (S)-2-[5-Amino-1-(5-phospho-D-ribosyl)imidazole-4-carboxamido]succinate <=> 5-Amino-1-(5-Phospho-D-ribosyl)imidazole-4-carboxamide + Fumarate  (cytosol)
   Genes: purB

4. Phosphoribosylaminoimidazolecarboxamide formyltransferase, EC 2.1.2.3
   10-Formyltetrahydrofolate + 5-Amino-1-(5-Phospho-D-ribosyl)imidazole-4-carboxamide <=> 5-Formamido-1-(5-phospho-D-ribosyl)imidazole-4-carboxamide + 5,6,7,8-Tetrahydrofolate  (cytosol)
   Genes: purH

5. IMP cyclohydrolase, EC 3.5.4.10
   H2O + IMP <=> 5-Formamido-1-(5-phospho-D-ribosyl)imidazole-4-carboxamide  (cytosol)
   Genes: purH

6. Phosphoribosylglycinamide formyltransferase, EC 2.1.2.2
   10-Formyltetrahydrofolate + N1-(5-Phospho-D-ribosyl)glycinamide <=> N2-Formyl-N1-(5-phospho-D-ribosyl)glycinamide + H+ + 5,6,7,8-Tetrahydrofolate  (cytosol)
   Genes: purN

7. Phosphoribosylformylglycinamidine synthase, EC 6.3.5.3
   ATP + N2-Formyl-N1-(5-phospho-D-ribosyl)glycinamide + L-Glutamine + H2O => ADP + 2-(Formamido)-N1-(5-phospho-D-ribosyl)acetamidine + L-Glutamate + H+ + Phosphate  (cytosol)
   Genes: purL

8. Phosphoribosylaminoimidazole synthase, EC 6.3.3.1
   ATP + 2-(Formamido)-N1-(5-phospho-D-ribosyl)acetamidine => ADP + 5-amino-1-(5-phospho-D-ribosyl)imidazole + 2 H+ + Phosphate  (cytosol)
   Genes: purM

9. Aspartate carbamoyltransferase, EC 2.1.3.2
   L-Aspartate + Carbamoyl phosphate => N-Carbamoyl-L-aspartate + H+ + Phosphate  (cytosol)
   Genes: TK49_RS07440

10. Dihydroorotase, EC 3.5.2.3
   (S)-Dihydroorotate + H2O <=> N-Carbamoyl-L-aspartate + H+  (cytosol)
   Genes: pyrC or TK49_RS07445

11. CTP synthase (glutamine), EC 6.3.4.2
   ATP + L-Glutamine + H2O + UTP => ADP + CTP + L-Glutamate + 2 H+ + Phosphate  (cytosol)
   Genes: TK49_RS09745

12. Dihydoorotic acid dehydrogenase (quinone8)
   (S)-Dihydroorotate + Ubiquinone-8 => Orotate + Ubiquinol-8  (cytosol)
   Genes: TK49_RS12265

13. Orotate phosphoribosyltransferase, EC 2.4.2.10
   Orotidine 5'-phosphate + Diphosphate <=> Orotate + 5-Phospho-alpha-D-ribose 1-diphosphate  (cytosol)
   Genes: pyrE

14. Glutamine phosphoribosyldiphosphate amidotransferase, EC 2.4.2.14
   L-Glutamine + H2O + 5-Phospho-alpha-D-ribose 1-diphosphate => L-Glutamate + Diphosphate + 5-Phospho-beta-D-ribosylamine  (cytosol)
   Genes: purF

15. Phosphoribosylglycinamide synthase, EC 6.3.4.13
   ATP + Glycine + 5-Phospho-beta-D-ribosylamine <=> ADP + N1-(5-Phospho-D-ribosyl)glycinamide + H+ + Phosphate  (cytosol)
   Genes: purD

16. Dihydroorotic acid (menaquinone-8)
   (S)-Dihydroorotate + Menaquinone 8 => Menaquinol 8 + Orotate  (cytosol)
   Genes: TK49_RS12265

17. Dihydoorotic acid dehydrogenase  irreversible, EC 1.3.99.11
   (S)-Dihydroorotate + O2 => Hydrogen peroxide + Orotate  (cytosol)
   Genes: TK49_RS12265

18. IMP dehydrogenase, EC 1.1.1.205
   H2O + IMP + Nicotinamide adenine dinucleotide => H+ + Nicotinamide adenine dinucleotide - reduced + Xanthosine 5'-phosphate  (cytosol)
   Genes: guaB or TK49_RS12575 or TK49_RS12930

19. GMP synthase, EC 6.3.5.2
   ATP + L-Glutamine + H2O + Xanthosine 5'-phosphate => AMP + L-Glutamate + GMP + 2 H+ + Diphosphate  (cytosol)
   Genes: guaA

20. Orotidine-5'-phosphate decarboxylase, EC 4.1.1.23
   H+ + Orotidine 5'-phosphate => CO2 + UMP  (cytosol)
   Genes: pyrF

21. Phosphoribosylaminoimidazolesuccinocarboxamide synthase, EC 6.3.2.6
   5-amino-1-(5-phospho-D-ribosyl)imidazole-4-carboxylate + L-Aspartate + ATP => (S)-2-[5-Amino-1-(5-phospho-D-ribosyl)imidazole-4-carboxamido]succinate + ADP + H+ + Phosphate  (cytosol)
   Genes: WP_045786062.1

Subsystem: Purine and Pyrimidine Biosynthesis